FMN biosynthesis in Mogibacterium diversum

Class: Cofactor biosynthesis. Proteins placed by automatic annotation (unreviewed entries).

Sub-pathway: FMN from riboflavin (ATP route)
Step 1 of 1: riboflavin kinase (EC 2.7.1.26); FAD synthase (EC 2.7.7.2). Genes: C5Q96_03260 (A0A2S0L3Q5)
  riboflavin + ATP = FMN + ADP + H(+) [RHEA:14357]
  FMN + ATP + H(+) = FAD + diphosphate [RHEA:17237]
